A KEGG organism pathway
Organism: Tistrella bauzanensis L16
Genes are placed on KEGG's reference pathway by orthology. The organism may not use every step.
Only part of this genome's gene assignments is listed here.

Reactions:
  5'-Phosphoribosyl-N-formylglycinamide => 2-(Formamido)-N1-(5'-phosphoribosyl)acetamidine. ATP + 5'-Phosphoribosyl-N-formylglycinamide + L-Glutamine + H2O <=> ADP + Orthophosphate + 2-(Formamido)-N1-(5'-phosphoribosyl)acetamidine + L-Glutamate (R04463, EC 6.3.5.3). Catalysed by phosphoribosylformylglycinamidine synthase subunit PurL: purL (P7L64_10805).
  2-(Formamido)-N1-(5'-phosphoribosyl)acetamidine => Aminoimidazole ribotide. ATP + 2-(Formamido)-N1-(5'-phosphoribosyl)acetamidine <=> ADP + Orthophosphate + Aminoimidazole ribotide (R04208, EC 6.3.3.1). Catalysed by phosphoribosylformylglycinamidine cyclo-ligase: purM (P7L64_13345).
  Allantoate <=> Urea. Allantoate + H2O <=> (S)-Ureidoglycolate + Urea (R02422, EC 3.5.3.4). Catalysed by allantoicase: alc (P7L64_08320).
  Hypoxanthine => IMP. IMP + Diphosphate <=> Hypoxanthine + 5-Phospho-alpha-D-ribose 1-diphosphate (R01132, EC 2.4.2.8). Catalysed by hypoxanthine phosphoribosyltransferase: hpt (P7L64_23780).
  Xanthine => Xanthosine 5'-phosphate. Xanthosine 5'-phosphate + Diphosphate <=> Xanthine + 5-Phospho-alpha-D-ribose 1-diphosphate (R02142, EC 2.4.2.8). Catalysed by hypoxanthine phosphoribosyltransferase: hpt.
  ATP => AMP. ATP + H2O <=> AMP + Diphosphate (R00087, EC 3.6.1.9). Catalysed by nucleoside triphosphate diphosphatase: mazG (P7L64_13555).
  Guanine => GMP. GMP + Diphosphate <=> Guanine + 5-Phospho-alpha-D-ribose 1-diphosphate (R01229, EC 2.4.2.8). Catalysed by hypoxanthine phosphoribosyltransferase: hpt.
  GTP => GMP. GTP + H2O <=> GMP + Diphosphate (R00426, EC 3.6.1.9). Catalysed by nucleoside triphosphate diphosphatase: mazG.
  ITP => IMP. ITP + H2O <=> IMP + Diphosphate (R00720, EC 3.6.1.66, 3.6.1.8). Catalysed by nucleoside triphosphate diphosphatase: mazG.

This pathway is Purine metabolism - Tistrella bauzanensis L16.
KEGG pathway tbj00230
Class: Metabolism > Nucleotide metabolism

Modules complete in this genome:
  De novo purine biosynthesis, PRPP + glutamine => IMP (M00048)
